A KEGG organism pathway
Organism: Seriola dumerili (greater amberjack) (Eukaryotes > Animals > Fishes > other Teleostei)
Derived from the reference map by orthology, which does not show that the pathway is active here.

Reaction sequence 1
1. beta-D-Glucose 6-phosphate => D-Glucono-1,5-lactone 6-phosphate. beta-D-Glucose 6-phosphate + NADP+ <=> D-Glucono-1,5-lactone 6-phosphate + NADPH + H+ (R02736, EC 1.1.1.363, 1.1.1.49). Catalysed by glucose-6-phosphate 1-dehydrogenase: g6pd (111217311), 111219214; hexose-6-phosphate dehydrogenase: h6pd (111222868). Alternatively: beta-D-Glucose 6-phosphate + NAD+ <=> D-Glucono-1,5-lactone 6-phosphate + NADH + H+ (R10907, EC 1.1.1.363). Catalysed by glucose-6-phosphate 1-dehydrogenase: g6pd, 111219214.
2. D-Glucono-1,5-lactone 6-phosphate => 6-Phospho-D-gluconate. D-Glucono-1,5-lactone 6-phosphate + H2O <=> 6-Phospho-D-gluconate (R02035, EC 3.1.1.31). Catalysed by 6-phosphogluconolactonase: pgls (111227065); hexose-6-phosphate dehydrogenase: h6pd.
3. 6-Phospho-D-gluconate => D-Ribulose 5-phosphate. 6-Phospho-D-gluconate + NADP+ <=> D-Ribulose 5-phosphate + CO2 + NADPH + H+ (R01528, EC 1.1.1.44). Catalysed by 6-phosphogluconate dehydrogenase: pgd (111219008). Alternatively: 6-Phospho-D-gluconate + NAD+ <=> D-Ribulose 5-phosphate + CO2 + NADH + H+ (R10221, EC 1.1.1.343). Catalysed by 6-phosphogluconate dehydrogenase: pgd.
4. D-Ribulose 5-phosphate <=> D-Xylulose 5-phosphate (R01529, EC 5.1.3.1). Catalysed by ribulose-phosphate 3-epimerase: rpe (111218479).
5. From the product of step 3: D-Ribulose 5-phosphate <=> D-Ribose 5-phosphate. D-Ribose 5-phosphate <=> D-Ribulose 5-phosphate (R01056, EC 5.3.1.6). Catalysed by ribose 5-phosphate isomerase A: rpia (111226062).
6. D-Ribose 5-phosphate + D-Xylulose 5-phosphate <=> Sedoheptulose 7-phosphate + D-Glyceraldehyde 3-phosphate. Sedoheptulose 7-phosphate + D-Glyceraldehyde 3-phosphate <=> D-Ribose 5-phosphate + D-Xylulose 5-phosphate (R01641, EC 2.2.1.1). Catalysed by transketolase: tktb (111219279), tkt (111220517), tkta (111222878).
7. Sedoheptulose 7-phosphate + D-Glyceraldehyde 3-phosphate <=> D-Erythrose 4-phosphate + D-Fructose 6-phosphate (R08575, EC 2.2.1.2). Catalysed by transaldolase: taldo1 (111225643).
8. D-Erythrose 4-phosphate + D-Xylulose 5-phosphate <=> D-Fructose 6-phosphate + D-Glyceraldehyde 3-phosphate. D-Fructose 6-phosphate + D-Glyceraldehyde 3-phosphate <=> D-Erythrose 4-phosphate + D-Xylulose 5-phosphate (R01067, EC 2.2.1.1). Catalysed by transketolase: tktb, tkt, tkta.
9. D-Fructose 6-phosphate <=> alpha-D-Glucose 6-phosphate. alpha-D-Glucose 6-phosphate <=> D-Fructose 6-phosphate (R13199, EC 5.3.1.9). Catalysed by glucose-6-phosphate isomerase: gpib (111222522), gpia (111233742).
10. alpha-D-Glucose 6-phosphate <=> beta-D-Glucose 6-phosphate (R02739, EC 5.3.1.9). Catalysed by glucose-6-phosphate isomerase: gpib, gpia.

Further reactions
  D-Fructose 6-phosphate => D-Fructose 1,6-bisphosphate. ATP + D-Fructose 6-phosphate <=> ADP + D-Fructose 1,6-bisphosphate (R00756, EC 2.7.1.11). Catalysed by 6-phosphofructokinase 1: pfkla (111218240), pfkma (111219285), pfkmb (111221634), pfkpa (111228196), 111233862.
  D-Fructose 1,6-bisphosphate <=> D-Glyceraldehyde 3-phosphate. D-Fructose 1,6-bisphosphate <=> Glycerone phosphate + D-Glyceraldehyde 3-phosphate (R01068, EC 4.1.2.13). Catalysed by fructose-bisphosphate aldolase, class I: aldoab (111220317), aldob (111226430), aldoca (111232245), aldocb (111234331), 111236258.
  D-Ribose 5-phosphate <=> 5-Phospho-alpha-D-ribose 1-diphosphate. ATP + D-Ribose 5-phosphate <=> AMP + 5-Phospho-alpha-D-ribose 1-diphosphate (R01049, EC 2.7.6.1). Catalysed by ribose-phosphate pyrophosphokinase: prps1b (111226615), prps2 (111236711).
  D-Fructose 1,6-bisphosphate => D-Fructose 6-phosphate. D-Fructose 1,6-bisphosphate + H2O <=> D-Fructose 6-phosphate + Orthophosphate (R00762, EC 3.1.3.11). Catalysed by fructose-1,6-bisphosphatase I: fbp1a (111227992), fbp2 (111227995), 111239996.
  alpha-D-Glucose 6-phosphate <=> beta-D-Fructose 6-phosphate (R02740, EC 5.3.1.9). Catalysed by glucose-6-phosphate isomerase: gpib, gpia.
  D-Gluconic acid => 6-Phospho-D-gluconate. ATP + D-Gluconic acid <=> ADP + 6-Phospho-D-gluconate (R01737, EC 2.7.1.12). Catalysed by gluconokinase: idnk (111230876).
  D-Glycerate => 2-Phospho-D-glycerate. D-Glycerate + ATP <=> 2-Phospho-D-glycerate + ADP (R08572, EC 2.7.1.165). Catalysed by glycerate 2-kinase: glyctk (111222847).
  D-Glucono-1,5-lactone => D-Gluconic acid. D-Glucono-1,5-lactone + H2O <=> D-Gluconic acid (R01519, EC 3.1.1.17). Catalysed by gluconolactonase: rgn (111235567).
  D-Ribose <=> D-Ribose 5-phosphate. ATP + D-Ribose <=> ADP + D-Ribose 5-phosphate (R01051, EC 2.7.1.15). Catalysed by ribokinase: rbks (111225513).
  alpha-D-Ribose 1-phosphate <=> D-Ribose 5-phosphate (R01057, EC 5.4.2.2, 5.4.2.7). Catalysed by phosphoglucomutase: pgm1 (111217306), 111229116; phosphoglucomutase / phosphopentomutase: pgm2 (111231422).
  Sedoheptulose => Sedoheptulose 7-phosphate. ATP + Sedoheptulose <=> ADP + Sedoheptulose 7-phosphate (R01844, EC 2.7.1.14). Catalysed by sedoheptulokinase: shpk (111222253).
  2-Deoxy-D-ribose 1-phosphate <=> 2-Deoxy-D-ribose 5-phosphate (R02749, EC 5.4.2.7). Catalysed by phosphoglucomutase / phosphopentomutase: pgm2.
  2-Deoxy-D-ribose 5-phosphate <=> D-Glyceraldehyde 3-phosphate. 2-Deoxy-D-ribose 5-phosphate <=> D-Glyceraldehyde 3-phosphate + Acetaldehyde (R01066, EC 4.1.2.4). Catalysed by deoxyribose-phosphate aldolase: dera (111224874).
  Deoxyribose <=> 2-Deoxy-D-ribose 5-phosphate. 2-Deoxy-D-ribose 5-phosphate + ADP <=> Deoxyribose + ATP (R02750, EC 2.7.1.15). Catalysed by ribokinase: rbks.

Compounds on the reference map, across all species
Pyruvate; D-Glucose; D-Fructose 6-phosphate; D-Ribose 5-phosphate; D-Glyceraldehyde 3-phosphate; 5-Phospho-alpha-D-ribose 1-diphosphate; D-Ribose; 3-Phospho-D-glycerate; D-Glucono-1,5-lactone; D-Ribulose 5-phosphate; 2-Dehydro-3-deoxy-D-gluconate; beta-D-Glucose; D-Xylulose 5-phosphate; D-Gluconic acid; D-Glycerate; D-Erythrose 4-phosphate; 6-Phospho-D-gluconate; D-Fructose 1,6-bisphosphate; D-Glyceraldehyde; alpha-D-Ribose 1-phosphate; 2-Phospho-D-glycerate; alpha-D-Glucose 6-phosphate; 2-Deoxy-D-ribose 1-phosphate; 2-Deoxy-D-ribose 5-phosphate; D-Ribose 1,5-bisphosphate; beta-D-Glucose 6-phosphate; D-Ribulose 1,5-bisphosphate; 6-Phospho-2-dehydro-D-gluconate; D-Glucono-1,5-lactone 6-phosphate; Deoxyribose; Sedoheptulose; 2-Amino-2-deoxy-D-gluconate; 2-Dehydro-3-deoxy-6-phospho-D-gluconate; Sedoheptulose 7-phosphate; D-arabino-Hex-3-ulose 6-phosphate; 2-Keto-D-gluconic acid; D-Glucosaminate-6-phosphate

This pathway is Pentose phosphate pathway - Seriola dumerili (greater amberjack).
KEGG pathway sdu00030
Class: Metabolism > Carbohydrate metabolism

The pentose phosphate pathway is a process of glucose turnover that produces NADPH as reducing equivalents and pentoses as essential parts of nucleotides. There are two different phases in the pathway. One is irreversible oxidative phase in which glucose-6P is converted to ribulose-5P by oxidative decarboxylation, and NADPH is generated. The other is reversible non-oxidative phase in which phosphorylated sugars are interconverted to generate xylulose-5P, ribulose-5P, and ribose-5P. Phosphoribosyl pyrophosphate (PRPP) formed from ribose-5P is an activated compound used in the biosynthesis of histidine and purine/pyrimidine nucleotides. This pathway map also shows the Entner-Doudoroff pathway where 6-P-gluconate is dehydrated and then cleaved into pyruvate and glyceraldehyde-3P.

Modules complete in this genome
  Pentose phosphate pathway (Pentose phosphate cycle) (M00004)
  PRPP biosynthesis, ribose-5P => PRPP (M00005)
  Pentose phosphate pathway, oxidative phase, glucose-6P => ribulose-5P (M00006)
  Pentose phosphate pathway, non-oxidative phase, fructose-6P => ribose-5P (M00007)

Related pathways
  Glycolysis / Gluconeogenesis; Pentose and glucuronate interconversions; Galactose metabolism; Purine metabolism; Pyrimidine metabolism; Histidine metabolism; Glyoxylate and dicarboxylate metabolism; Vitamin B6 metabolism
